Oleispira_sp__MAG_01__testmultiplegenomes_RAST_fbamodel_SEED_model (TheMEMOLab/SalmonMicrobialGenomeAtlas_SMGA): Glyoxylate and dicarboxylate metabolism
Organism: Oleispira sp.
8 reactions and 12 genes.
The model file names no subsystems; reactions are grouped by the subsystem or pathway that their identifiers have in BiGG, VMH, KEGG or MetaCyc, so a group may be only a fragment of its pathway.

1. isocitrate glyoxylate lyase succinate forming, EC 4.1.3.1
   Isocitrate -> Succinate + Glyoxalate  (cytosol_0)
   Genes: Oleispira_sp._MAG_01__testmultiplegenomes.RAST.CDS.2553 or Oleispira_sp._MAG_01__testmultiplegenomes.RAST.CDS.2978

2. 4 hydroxy 2 oxoglutarate glyoxylate lyase pyruvate forming, EC 4.1.3.16, 4.1.3.42
   4-Hydroxy-2-oxoglutarate <-> Pyruvate + Glyoxalate  (cytosol_0)
   Genes: Oleispira_sp._MAG_01__testmultiplegenomes.RAST.CDS.1252 and Oleispira_sp._MAG_01__testmultiplegenomes.RAST.CDS.1252

3. hydrogen-peroxide:hydrogen-peroxide oxidoreductase, EC 1.11.1.21, 1.11.1.6
   2 H2O + O2 -> 2 H2O2  (cytosol_0)
   Genes: Oleispira_sp._MAG_01__testmultiplegenomes.RAST.CDS.3387 or Oleispira_sp._MAG_01__testmultiplegenomes.RAST.CDS.1641

4. hydroxypyruvate aldose ketose isomerase, EC 5.3.1.22
   Hydroxypyruvate <-> Tartronate semialdehyde  (cytosol_0)
   Genes: Oleispira_sp._MAG_01__testmultiplegenomes.RAST.CDS.600

5. 3 Hydroxybutanoyl CoA NADP plus oxidoreductase, EC 1.1.1.36
   NADP + (R)-3-Hydroxybutanoyl-CoA <-> NADPH + H+ + Acetoacetyl-CoA  (cytosol_0)
   Genes: Oleispira_sp._MAG_01__testmultiplegenomes.RAST.CDS.172

6. 10-Formyltetrahydrofolate amidohydrolase, EC 3.5.1.10
   H2O + 10-Formyltetrahydrofolate -> Formate + H+ + Tetrahydrofolate  (cytosol_0)
   Genes: Oleispira_sp._MAG_01__testmultiplegenomes.RAST.CDS.3342

7. L-Glutamate:ferredoxin oxidoreductase (transaminating), EC 1.4.7.1
   2-Oxoglutarate + L-Glutamine + 2 H+ + 2 Reducedferredoxin -> 2 L-Glutamate + 2 Oxidizedferredoxin  (cytosol_0)
   Genes: Oleispira_sp._MAG_01__testmultiplegenomes.RAST.CDS.360

8. 2-Phosphoglycolate phosphohydrolase, EC 3.1.3.18
   H2O + 2-Phosphoglycolate -> Phosphate + Glycolate  (cytosol_0)
   Genes: Oleispira_sp._MAG_01__testmultiplegenomes.RAST.CDS.1220 or Oleispira_sp._MAG_01__testmultiplegenomes.RAST.CDS.808 or Oleispira_sp._MAG_01__testmultiplegenomes.RAST.CDS.808 or Oleispira_sp._MAG_01__testmultiplegenomes.RAST.CDS.141

Genes: Oleispira_sp._MAG_01__testmultiplegenomes.RAST.CDS.2553, Oleispira_sp._MAG_01__testmultiplegenomes.RAST.CDS.2978, Oleispira_sp._MAG_01__testmultiplegenomes.RAST.CDS.3387, Oleispira_sp._MAG_01__testmultiplegenomes.RAST.CDS.1641, Oleispira_sp._MAG_01__testmultiplegenomes.RAST.CDS.600, Oleispira_sp._MAG_01__testmultiplegenomes.RAST.CDS.172, Oleispira_sp._MAG_01__testmultiplegenomes.RAST.CDS.1252, Oleispira_sp._MAG_01__testmultiplegenomes.RAST.CDS.3342, Oleispira_sp._MAG_01__testmultiplegenomes.RAST.CDS.360, Oleispira_sp._MAG_01__testmultiplegenomes.RAST.CDS.1220, Oleispira_sp._MAG_01__testmultiplegenomes.RAST.CDS.808, Oleispira_sp._MAG_01__testmultiplegenomes.RAST.CDS.141